Protein modification > targeting peptide maturation > endomembrane system > gamma secretase complex > component APH1
Lotus japonicus, MapMan bin assignment (PLAZA 5.0)

Identifier: 18.11.1.5.4
Parent bin: Protein modification > targeting peptide maturation > endomembrane system > gamma secretase complex

Genes assigned to this bin (1):
- Lj3g0010197
